A KEGG organism pathway
Organism: Ascochyta rabiei (Eukaryotes > Fungi > Ascomycetes > Dothideomycetes)
The steps and any description are KEGG's general ones. This genome's genes are matched to them by orthology.

[Reaction sequence 1]
Step 1: Pyruvate => (S)-2-Acetolactate. (S)-2-Acetolactate + CO2 <=> 2 Pyruvate (R00226, EC 2.2.1.6). Catalysed by acetolactate synthase I/II/III large subunit: EKO05_0004946; acetolactate synthase I/III small subunit: EKO05_0007502.
Step 2: (S)-2-Acetolactate <=> 3-Hydroxy-3-methyl-2-oxobutanoic acid (R05071, EC 1.1.1.86). Catalysed by ketol-acid reductoisomerase: EKO05_0006068.
Step 3: 3-Hydroxy-3-methyl-2-oxobutanoic acid <=> (R)-2,3-Dihydroxy-3-methylbutanoate. (R)-2,3-Dihydroxy-3-methylbutanoate + NADP+ <=> 3-Hydroxy-3-methyl-2-oxobutanoic acid + NADPH + H+ (R04440, EC 1.1.1.86). Catalysed by ketol-acid reductoisomerase: EKO05_0006068.
- Alternative to steps 2-3: (S)-2-Acetolactate => (R)-2,3-Dihydroxy-3-methylbutanoate. (R)-2,3-Dihydroxy-3-methylbutanoate + NADP+ <=> (S)-2-Acetolactate + NADPH + H+ (R04439, EC 1.1.1.86). Catalysed by ketol-acid reductoisomerase: EKO05_0006068.
Step 4: (R)-2,3-Dihydroxy-3-methylbutanoate => 3-Methyl-2-oxobutanoic acid. (R)-2,3-Dihydroxy-3-methylbutanoate <=> 3-Methyl-2-oxobutanoic acid + H2O (R04441, EC 4.2.1.9). Catalysed by dihydroxy-acid dehydratase: EKO05_0002632, EKO05_0011519.
Step 5: 3-Methyl-2-oxobutanoic acid => L-Valine. L-Valine + 2-Oxoglutarate <=> 3-Methyl-2-oxobutanoic acid + L-Glutamate (R01214, EC 2.6.1.42). Catalysed by branched-chain amino acid aminotransferase: EKO05_0001478, EKO05_0007348, EKO05_0008407.
Step 6: New starting compound: 2-Oxobutanoate => (S)-2-Aceto-2-hydroxybutanoate. Pyruvate + 2-Oxobutanoate <=> (S)-2-Aceto-2-hydroxybutanoate + CO2 (R08648, EC 2.2.1.6). Catalysed by acetolactate synthase I/II/III large subunit: EKO05_0004946; acetolactate synthase I/III small subunit: EKO05_0007502.
Step 7: (S)-2-Aceto-2-hydroxybutanoate <=> (R)-3-Hydroxy-3-methyl-2-oxopentanoate (R05069, EC 1.1.1.86). Catalysed by ketol-acid reductoisomerase: EKO05_0006068.
Step 8: (R)-3-Hydroxy-3-methyl-2-oxopentanoate <=> (R)-2,3-Dihydroxy-3-methylpentanoate. (R)-2,3-Dihydroxy-3-methylpentanoate + NADP+ <=> (R)-3-Hydroxy-3-methyl-2-oxopentanoate + NADPH + H+ (R05068, EC 1.1.1.86). Catalysed by ketol-acid reductoisomerase: EKO05_0006068.
Step 9: (R)-2,3-Dihydroxy-3-methylpentanoate => (S)-3-Methyl-2-oxopentanoic acid. (R)-2,3-Dihydroxy-3-methylpentanoate <=> (S)-3-Methyl-2-oxopentanoic acid + H2O (R05070, EC 4.2.1.9). Catalysed by dihydroxy-acid dehydratase: EKO05_0002632, EKO05_0011519.
Step 10: (S)-3-Methyl-2-oxopentanoic acid => L-Isoleucine. L-Isoleucine + 2-Oxoglutarate <=> (S)-3-Methyl-2-oxopentanoic acid + L-Glutamate (R02199, EC 2.6.1.42). Catalysed by branched-chain amino acid aminotransferase: EKO05_0001478, EKO05_0007348, EKO05_0008407.

[Reaction sequence 2]
Step 1: 3-Methyl-2-oxobutanoic acid + Acetyl-CoA => alpha-Isopropylmalate. alpha-Isopropylmalate + CoA <=> Acetyl-CoA + 3-Methyl-2-oxobutanoic acid + H2O (R01213, EC 2.3.3.13). Catalysed by 2-isopropylmalate synthase: EKO05_0006759.
Step 2: alpha-Isopropylmalate <=> (2R,3S)-3-Isopropylmalate. alpha-Isopropylmalate <=> 2-Isopropylmaleate + H2O (R03968, EC 4.2.1.33). Catalysed by 3-isopropylmalate dehydratase: EKO05_0011035. Then: (2R,3S)-3-Isopropylmalate <=> 2-Isopropylmaleate + H2O (R04001, EC 4.2.1.33). Catalysed by 3-isopropylmalate dehydratase: EKO05_0011035.
Step 3: (2R,3S)-3-Isopropylmalate => 4-Methyl-2-oxopentanoate. (2R,3S)-3-Isopropylmalate + NAD+ <=> (2S)-2-Isopropyl-3-oxosuccinate + NADH + H+ (R04426, EC 1.1.1.85). Catalysed by 3-isopropylmalate dehydrogenase: EKO05_0006776. Then: 4-Methyl-2-oxopentanoate + CO2 <=> (2S)-2-Isopropyl-3-oxosuccinate (R01652). Non-enzymatic.

[Further reactions]
- L-Threonine => 2-Oxobutanoate. L-Threonine <=> 2-Oxobutanoate + Ammonia (R00996, EC 4.3.1.19). Catalysed by threonine dehydratase: EKO05_0003407, EKO05_0003969; L-serine/L-threonine ammonia-lyase: EKO05_0006084, EKO05_0008219.
- D-erythro-3-Methylmalate => 2-Oxobutanoate. 2-Oxobutanoate + CO2 + NADH + H+ <=> D-erythro-3-Methylmalate + NAD+ (R00994, EC 1.1.1.85). Catalysed by 3-isopropylmalate dehydrogenase: EKO05_0006776.
- L-Leucine <=> 4-Methyl-2-oxopentanoate. L-Leucine + 2-Oxoglutarate <=> 4-Methyl-2-oxopentanoate + L-Glutamate (R01090, EC 2.6.1.42). Catalysed by branched-chain amino acid aminotransferase: EKO05_0001478, EKO05_0007348, EKO05_0008407.

[Compounds on the reference map, across all species]
Pyruvate; Acetyl-CoA; 2-Oxobutanoate; L-Leucine; 3-Methyl-2-oxobutanoic acid; L-Valine; L-Threonine; 4-Methyl-2-oxopentanoate; L-Isoleucine; (S)-3-Methyl-2-oxopentanoic acid; 2-Methylmaleate; alpha-Isopropylmalate; (R)-2-Methylmalate; 2-Isopropylmaleate; 3-Hydroxy-3-methyl-2-oxobutanoic acid; (2S)-2-Isopropyl-3-oxosuccinate; (R)-2,3-Dihydroxy-3-methylbutanoate; (2R,3S)-3-Isopropylmalate; (S)-2-Aceto-2-hydroxybutanoate; (R)-2,3-Dihydroxy-3-methylpentanoate; (S)-2-Acetolactate; D-erythro-3-Methylmalate; (R)-3-Hydroxy-3-methyl-2-oxopentanoate

Name of this pathway: Valine, leucine and isoleucine biosynthesis - Ascochyta rabiei
KEGG pathway arab00290
Class: Metabolism > Amino acid metabolism

[Modules complete in this genome]
- Valine/isoleucine biosynthesis, pyruvate => valine / 2-oxobutanoate => isoleucine (M00019)
- Isoleucine biosynthesis, threonine => 2-oxobutanoate => isoleucine (M00570)
- Leucine biosynthesis, 2-oxoisovalerate => 2-oxoisocaproate (M00432)

[Related pathways]
- Glycine, serine and threonine metabolism; Valine, leucine and isoleucine degradation; Pyruvate metabolism
